2-deoxy-D-ribose 1-phosphate degradation in Photobacterium chitinilyticum

Class: Carbohydrate degradation. Proteins placed by automatic annotation (unreviewed entries).

Sub-pathway: D-glyceraldehyde 3-phosphate and acetaldehyde from 2-deoxy-alpha-D-ribose 1-phosphate
Step 2 of 2: deoxyribose-phosphate aldolase (EC 4.1.2.4). Genes: deoC (EDI28_18005, A0A3S3UHK9)
  2-deoxy-D-ribose 5-phosphate = D-glyceraldehyde 3-phosphate + acetaldehyde [RHEA:12821]
